Inositol phosphate metabolism - Vibrio campbellii ATCC BAA-1116
KEGG pathway vha00562
Organism: Vibrio campbellii ATCC BAA-1116 (Prokaryotes > Bacteria > other Gammaproteobacteria > Vibrio)
Genes are placed on KEGG's reference pathway by orthology. The organism may not use every step.
Class: Metabolism > Carbohydrate metabolism

Reactions:
- 1D-myo-Inositol 3-phosphate => myo-Inositol. 1D-myo-Inositol 3-phosphate + H2O <=> myo-Inositol + Orthophosphate (R01187, EC 3.1.3.25). Catalysed by myo-inositol-1(or 4)-monophosphatase: VIBHAR_01052.
- Inositol 1-phosphate => myo-Inositol. Inositol 1-phosphate + H2O <=> myo-Inositol + Orthophosphate (R01185, EC 3.1.3.25). Catalysed by myo-inositol-1(or 4)-monophosphatase: VIBHAR_01052.
- 3-Oxopropanoate => Acetyl-CoA. 3-Oxopropanoate + CoA + NAD+ <=> Acetyl-CoA + CO2 + NADH + H+ (R00705, EC 1.2.1.18, 1.2.1.27). Catalysed by malonate-semialdehyde dehydrogenase (acetylating) / methylmalonate-semialdehyde dehydrogenase: VIBHAR_05483.
- 3-Oxopropanoate => Acetyl-CoA. 3-Oxopropanoate + CoA + NADP+ <=> Acetyl-CoA + CO2 + NADPH + H+ (R00706, EC 1.2.1.18). Catalysed by malonate-semialdehyde dehydrogenase (acetylating) / methylmalonate-semialdehyde dehydrogenase: VIBHAR_05483.
- Glycerone phosphate => D-Glyceraldehyde 3-phosphate. D-Glyceraldehyde 3-phosphate <=> Glycerone phosphate (R01015, EC 5.3.1.1). Catalysed by triosephosphate isomerase (TIM): VIBHAR_00709.
- myo-Inositol 4-phosphate => myo-Inositol. myo-Inositol 4-phosphate + H2O <=> myo-Inositol + Orthophosphate (R01186, EC 3.1.3.25). Catalysed by myo-inositol-1(or 4)-monophosphatase: VIBHAR_01052.
